Biosynthesis of various plant secondary metabolites - Sulfuriferula nivalis
KEGG pathway sniv00999
Organism: Sulfuriferula nivalis (Prokaryotes > Bacteria > Betaproteobacteria > Sulfuriferula)
The steps and any description are KEGG's general ones. This genome's genes are matched to them by orthology.
Only part of this genome's gene assignments is listed here.
Class: Metabolism > Biosynthesis of other secondary metabolites

[Reactions]
  L-Methionine => S-Adenosyl-L-methionine. Orthophosphate + Diphosphate + S-Adenosyl-L-methionine <=> ATP + L-Methionine + H2O (R00177, EC 2.5.1.6). Catalysed by S-adenosylmethionine synthetase: metK (SFSGTM_00330).
  3-Dehydroshikimate => 3,5-Dehydroshikimate. 3-Dehydroshikimate + NADP+ <=> 3,5-Dehydroshikimate + NADPH + H+ (R12885, EC 1.1.1.25). Catalysed by shikimate dehydrogenase: aroE (SFSGTM_01370).
